Membrane Metabolism in Rhodopseudomonas palustris BAL398
Subsystem of EMBL GEMs Rhodopseudomonas palustris BAL398, a genome-scale metabolic model of Rhodopseudomonas palustris BAL398. It holds 9 reactions and 1 gene.
The model file names no subsystems; reactions are grouped by the subsystem or pathway that their identifiers have in BiGG, VMH, KEGG or MetaCyc, so a group may be only a fragment of its pathway.

1. FASm220
   3 H+ + (S)-Methylmalonyl-CoA + 2 NADPH + Arachidic acid => CO2 + CoA + H2O + 2 NADP+ + Methyl behenic acid  (cytosol)
   Genes: WP_044416501.1

2. FASm240
   3 H+ + (S)-Methylmalonyl-CoA + 2 NADPH + Methyl behenic acid => CO2 + CoA + H2O + 2 NADP+ + Dimethyl lignoceric acid  (cytosol)
   Genes: WP_044416501.1

3. FASm260
   3 H+ + (S)-Methylmalonyl-CoA + 2 NADPH + Dimethyl lignoceric acid => CO2 + CoA + H2O + 2 NADP+ + Tri-methyl hexacosanoate  (cytosol)
   Genes: WP_044416501.1

4. FASm280
   3 H+ + (S)-Methylmalonyl-CoA + 2 NADPH + Tri-methyl hexacosanoate => CO2 + CoA + H2O + 2 NADP+ + Tetra-methyl octacosanoate  (cytosol)
   Genes: WP_044416501.1

5. PDIMAS
   2 H+ + 2 Tetra-methyl octacosanoate + Phthiocerol A => 2 H2O + Phthiocerol dimycocerosate A (Mtb)  (cytosol)

6. PREPTHS
   14 H+ + 2 Malonyl-CoA + 2 (S)-Methylmalonyl-CoA + 10 NADPH + Eicosanoyl-ACP (n-C20:0) => 2 CO2 + 4 CoA + 5 H2O + 10 NADP+ + Phthiocerol precursor bound ACP  (cytosol)

7. PREPHACPH
   H2O + Phthiocerol precursor bound ACP => Acyl carrier protein + H+ + Phthiocerol precursor  (cytosol)

8. PHTHDLS
   H+ + Phthiocerol precursor => CO2 + Phthiodolone  (cytosol)

9. PHTHS
   S-Adenosyl-L-methionine + NADPH + Phthiodolone => S-Adenosyl-L-homocysteine + NADP+ + Phthiocerol A  (cytosol)